Pyruvate fermentation to lactate in Salipiger aestuarii

Class: Fermentation. Proteins placed by automatic annotation (unreviewed entries).

Sub-pathway: (S)-lactate from pyruvate
Step 1 of 1: L-lactate dehydrogenase (EC 1.1.1.27). Genes: ATI53_101021 (A0A327YL46)
  (S)-lactate + NAD(+) = pyruvate + NADH + H(+) [RHEA:23444]
